# Insect hormone biosynthesis - Trichosurus vulpecula (common brushtail)
KEGG pathway tvp00981
Organism: Trichosurus vulpecula (common brushtail) (Eukaryotes > Animals > Mammals > other Metatheria)
Genes are placed on KEGG's reference pathway by orthology. The organism may not use every step.
Class: Metabolism > Metabolism of terpenoids and polyketides

## Reactions
- 2-trans,6-trans-Farnesal => Farnesoic acid. 2-trans,6-trans-Farnesal + NAD+ + H2O <=> Farnesoic acid + NADH + H+ (R08146, EC 1.2.1.3). Catalysed by aldehyde dehydrogenase (NAD+): ALDH1B1 (118828437), ALDH16A1 (118839448), ALDH2 (118848541), ALDH3A2 (118856342).
